Organism: Physcomitrium patens
Source: MapMan bin assignment (MapMan store resource 542)

Component EPL1 (2):
pp3c16_8390v3.1 pp3c23_7050v3.1

Component EAF6 (2):
pp3c8_15220v3.1, pp3c24_15450v3.1

Component HAM (2):
pp3c2_37980v3.1, pp3c4_18030v3.1

Methylation reader component ING1 (2):
pp3c17_17740v3.1, pp3c17_6960v3.1

MapMan bin: Chromatin organisation > post-translational histone modification > histone acetylation > NuA4 histone acetyltransferase complex > Piccolo module
Identifier: 12.3.2.1.1
Parent bin: Chromatin organisation > post-translational histone modification > histone acetylation > NuA4 histone acetyltransferase complex
Child terms with annotated genes: Chromatin organisation > post-translational histone modification > histone acetylation > NuA4 histone acetyltransferase complex > Piccolo module > component EPL1 (2); Chromatin organisation > post-translational histone modification > histone acetylation > NuA4 histone acetyltransferase complex > Piccolo module > component EAF6 (2); Chromatin organisation > post-translational histone modification > histone acetylation > NuA4 histone acetyltransferase complex > Piccolo module > acetyltransferase component HAM (2); Chromatin organisation > post-translational histone modification > histone acetylation > NuA4 histone acetyltransferase complex > Piccolo module > methylation reader component ING1 (2)
